EMBL GEMs Anaerobacillus arseniciselenatis DSM 15340: Tyrosine metabolism
Organism: Anaerobacillus arseniciselenatis DSM 15340
3 reactions and 2 genes.
The model file names no subsystems; reactions are grouped by the subsystem or pathway that their identifiers have in BiGG, VMH, KEGG or MetaCyc, so a group may be only a fragment of its pathway.

1. 4 carboxy 2 hydroxymuconate 6 semialdehyde dehydrogenase, EC 1.2.1.60
   H2O + NAD+ + 2-Hydroxy-5-carboxymethylmuconate-Semialdehyde => 2 H+ + NADH + 5-Carboxymethyl-2-hydroxymuconate  (cytosol)

2. 5 carboxymethyl 2 hydroxymuconate delta isomerase, EC 5.3.3.10
   5-Carboxymethyl-2-hydroxymuconate => 5-Carboxy-2-oxohept-3-enedioate  (cytosol)

3. 2-hydroxyhepta-2,4-diene-1,7-dioate isomerase
   2-Hydroxyhepta-2-4-dienedioate <=> 2-Oxohept-3-ene-1,7-dioate  (cytosol)
   Genes: WP_071312956.1 or WP_071314748.1